CMP-3-deoxy-D-manno-octulosonate biosynthesis in Maridesulfovibrio hydrothermalis AM13 = DSM 14728

Class: Nucleotide-sugar biosynthesis. Proteins placed by automatic annotation (unreviewed entries).

Sub-pathway: CMP-3-deoxy-D-manno-octulosonate from 3-deoxy-D-manno-octulosonate and CTP
Step 1 of 1: 3-deoxy-manno-octulosonate cytidylyltransferase (EC 2.7.7.38). Genes: kdsB (DESAM_21656, L0RAZ5)
  3-deoxy-alpha-D-manno-oct-2-ulosonate + CTP = CMP-3-deoxy-beta-D-manno-octulosonate + diphosphate [RHEA:23448]
